Pathway: Xylene degradation - Candidatus Pelagibacter sp. IMCC9063
KEGG pathway pel00622
Organism: Candidatus Pelagibacter sp. IMCC9063 (Prokaryotes > Bacteria > Alphaproteobacteria > Pelagibacter)
Genes are placed on KEGG's reference pathway by orthology. The organism may not use every step.
Class: Metabolism > Xenobiotics biodegradation and metabolism

Reactions:
  2-Hydroxy-2,4-pentadienoate => 4-Hydroxy-2-oxopentanoate. 2-Hydroxy-2,4-pentadienoate + H2O <=> 4-Hydroxy-2-oxopentanoate (R02601, EC 4.2.1.80). Catalysed by 2-keto-4-pentenoate hydratase: SAR11G3_00279.
  4-Hydroxy-2-oxopentanoate => Pyruvate + Acetaldehyde. Acetaldehyde + Pyruvate <=> 4-Hydroxy-2-oxopentanoate (R00750, EC 4.1.3.39). Catalysed by 4-hydroxy 2-oxovalerate aldolase: SAR11G3_00085.
